Organism: Sphingomonas changbaiensis NBRC 104936. Proteins placed by automatic annotation (unreviewed entries).

Member: glucosamine-1-phosphate N-acetyltransferase (EC 2.3.1.157); UDP-N-acetylglucosamine diphosphorylase (EC 2.7.7.23). Genes: glmU (SCH01S_25_00520, A0A0E9MMS2)
  alpha-D-glucosamine 1-phosphate + acetyl-CoA = N-acetyl-alpha-D-glucosamine 1-phosphate + CoA + H(+) [RHEA:13725]
  N-acetyl-alpha-D-glucosamine 1-phosphate + UTP + H(+) = UDP-N-acetyl-alpha-D-glucosamine + diphosphate [RHEA:13509]

Pathway: LPS lipid A biosynthesis (bacterial outer membrane biogenesis) in Sphingomonas changbaiensis NBRC 104936.
